Pathway: Polyketide sugar unit biosynthesis - Magnetospirillum gryphiswaldense MSR-1
KEGG pathway mgry00523
Organism: Magnetospirillum gryphiswaldense MSR-1 (Prokaryotes > Bacteria > Alphaproteobacteria > Magnetospirillum)
The steps and any description are KEGG's general ones. This genome's genes are matched to them by orthology.
Class: Metabolism > Metabolism of terpenoids and polyketides

[dTDP-L-Rha biosynthesis, Glc-1P => dTDP-L-Rha (module M00793, partly present)]
(1) D-Glucose 1-phosphate => dTDP-glucose. dTTP + D-Glucose 1-phosphate <=> Diphosphate + dTDP-glucose (R02328, EC 2.7.7.24). Catalysed by glucose-1-phosphate thymidylyltransferase: rmlA1 (MSR1_39260).
(2) dTDP-glucose => dTDP-4-oxo-6-deoxy-D-glucose. dTDP-glucose <=> dTDP-4-oxo-6-deoxy-D-glucose + H2O (R06513, EC 4.2.1.46). Catalysed by dTDP-glucose 4,6-dehydratase: rffG (MSR1_04660).
(3) dTDP-4-oxo-6-deoxy-D-glucose => dTDP-4-dehydro-beta-L-rhamnose. Reaction R06514. No gene is listed for this step.
(4) dTDP-4-dehydro-beta-L-rhamnose => dTDP-L-rhamnose. Reaction R02777. No gene is listed for this step.
